EMBL GEMs Nocardiopsis kunsanensis DSM 44524: Exchange and demand reactions
Organism: Nocardiopsis kunsanensis DSM 44524
155 reactions.

Boundary reactions, extracellular space, both ways: (S)-Propane-1,2-diol; D-Glucose; H2O; H+; 2-Phosphoglycolate; L-Leucine; 3-Methylbutanoic acid; L-Alanine; 4-Hydroxy-L-threonine; Chloride; 5-Dehydro-D-gluconate; 5-Methylthio-D-ribose; Dextrin; Starch; L-Arabinose; L Arabinitol; 4-Aminobutanoate; Acetaldehyde; N-Acetyl-D-glucosamine; Acetate; Choline; Phosphate; Acetyl-cystine-bimane; Ammonium; Adenine; L-Malate; D-Alanyl-D-alanine; L-Asparagine; D-Alanine; L-Glutamine; Glycine; L-Threonine; L-Arginine; Allantoin; Cys-Gly; Maltose; D Arabinose; Fe3+; L-Lysine; Ornithine; L-Aspartate; Arsenite; Arsenate; Potassium; L-Proline; Beta-Alanine; Cellobiose; Methanol; Bimane; Butyrate (n-C4:0); Benzoate; Calcium; Cellulose (n=6 repeating units); Cellulose (n=4 repeating units); Choline sulfate; Citrate; Magnesium; Mn2+; Co2+; Zinc; Succinate; Formate; Oxalate; CO2; Cu2+; Cyanate; O2; L-Glutamate; Cytidine; Decanoate (n-C10:0); 2-Dehydro-3-deoxy-D-gluconate; D-Lactate; Deoxyribose; D-Serine; 1-deoxy-D-xylulose; D-Galacturonate; Ethanolamine; Ethanol; H2; Fe2+; Fumarate; D-Galactonate; D-Glucosamine; Reduced glutathione; D-Gluconate; D Gluconate; D-Glucarate; D-Glucuronate; Beta-1,3/1,4-glucan (Barley, n=6, Glc beta1->3,4 Glc); Beta-1,3/1,4-glucan (Barley, n=4, Glc beta1->3,4 Glc); Glycine betaine; Glycogen; Glycerol; Guanine; Carbonic acid; Hydrogen sulfide; Protoheme; Hexanesulfonate; L-Histidine; 4-Hydroxyphenylacetate; Hypoxanthine; Taurine; L-Idonate; L-Isoleucine; Myo-Inositol; L-Lactate; Laminaribiose; Laminarin (n=30 repeat units, beta -1,3 glc); Maltoheptaose; Mannobiose (beta-1,4); Mannotriose (beta-1,4); Mannotetraose; Two linked disacharide pentapeptide murein units (uncrosslinked, middle of chain); Two disacharide linked murein units, pentapeptide crosslinked tetrapeptide (A2pm->D-ala) (middle of chain); Two disacharide linked murein units, pentapeptide corsslinked tripeptide (A2pm->A2pm) (middle of chain); Three linked disacharide pentapeptide murein units (uncrosslinked, middle of chain); Three disacharide linked murein units (pentapeptide crosslinked tetrapeptide (A2pm->D-ala) tetrapeptide corsslinked tetrapeptide (A2pm->D-ala)) (middle of chain); L-Methionine; Undecaprenyl-diphospho-N-acetylmuramoyl-(N-acetylglucosamine)-L-ala-D-glu-meso-2,6-diaminopimeloyl-D-ala-D-ala; Undecaprenyl diphosphate; Methanesulfonate; Nitrite; Nitrate; Nitric oxide; Oxaloacetate; Undecaprenyl diphosphate galactose-rhamnose-mannose-abequose-acetyl; Octanoate (n-C8:0); Orotate; Phenylacetic acid; Phthiocerol dimycocerosate A (Mtb); (R)-Pantothenate; Propionate (n-C3:0); L-Prolinylglycine; Pyruvate; Sulfate; Urate; L-Valine; Raffinose; Spermidine; D-Ribose; D-Sorbitol; Shikimate; Sulfur; Tetrathionate; Toluene; Trehalose; Thiosulfate; Xanthine; Xylan (12 backbone units, 3 glcur side chain); Xylan (4 backbone units, 1 glcur side chain).
Boundary reactions, extracellular space, both ways: Xylan (8 backbone units, 2 glcur side chain); D-Xylose.
Boundary reactions, cytosol, leaves the system: 4-Hydroxy-benzyl alcohol; 5'-deoxyribose; Siroheme.